Pathway: Arginine biosynthesis - Pseudomonas tolaasii
KEGG pathway ptol00220
Organism: Pseudomonas tolaasii (Prokaryotes > Bacteria > other Gammaproteobacteria > Pseudomonas)
Projected from a reference pathway through KEGG orthologs, so not all of it need apply to this organism.
Only part of this genome's gene assignments is listed here.
Class: Metabolism > Amino acid metabolism

## Ornithine biosynthesis, glutamate => ornithine (module M00028, complete in this genome)
Step 1: L-Glutamate => N-Acetyl-L-glutamate. Acetyl-CoA + L-Glutamate <=> CoA + N-Acetyl-L-glutamate (R00259, EC 2.3.1.1). Catalysed by glutamate N-acetyltransferase / amino-acid N-acetyltransferase: argJ (I7845_23150); amino-acid N-acetyltransferase: argA (I7845_27665).
Step 2: N-Acetyl-L-glutamate => N-Acetyl-L-glutamate 5-phosphate. ATP + N-Acetyl-L-glutamate <=> ADP + N-Acetyl-L-glutamate 5-phosphate (R02649, EC 2.7.2.8). Catalysed by acetylglutamate kinase: argB (I7845_28225).
Step 3: N-Acetyl-L-glutamate 5-phosphate => N-Acetyl-L-glutamate 5-semialdehyde. Reaction R03443.
Step 4: N-Acetyl-L-glutamate 5-semialdehyde => N-Acetylornithine. Reaction R02283.
Step 5: N-Acetylornithine => L-Ornithine. N-Acetylornithine + H2O <=> Acetate + L-Ornithine (R00669, EC 3.5.1.16). Catalysed by acetylornithine deacetylase: argE (I7845_16065), argE (I7845_19560), argE (I7845_27670). Alternatively: N-Acetylornithine + L-Glutamate <=> L-Ornithine + N-Acetyl-L-glutamate (R02282, EC 2.3.1.35). Catalysed by glutamate N-acetyltransferase / amino-acid N-acetyltransferase: argJ.

## Arginine biosynthesis, ornithine => arginine (module M00844, complete in this genome)
Step 1: Carbamoyl phosphate + L-Ornithine => L-Citrulline. Carbamoyl phosphate + L-Ornithine <=> Orthophosphate + L-Citrulline (R01398, EC 2.1.3.3). Catalysed by ornithine carbamoyltransferase: I7845_22905.
Step 2: L-Citrulline + L-Aspartate => N-(L-Arginino)succinate. ATP + L-Citrulline + L-Aspartate <=> AMP + Diphosphate + N-(L-Arginino)succinate (R01954, EC 6.3.4.5). Catalysed by argininosuccinate synthase: I7845_05740.
Step 3: N-(L-Arginino)succinate => L-Arginine + Fumarate. N-(L-Arginino)succinate <=> Fumarate + L-Arginine (R01086, EC 4.3.2.1). Catalysed by argininosuccinate lyase: argH (I7845_14725), I7845_16030, argH (I7845_22305), argH (I7845_27985).

## Ornithine-ammonia cycle (module M00978, partly present)
Step 1: Ammonia => L-Glutamine. ATP + L-Glutamate + Ammonia <=> ADP + Orthophosphate + L-Glutamine (R00253, EC 6.3.1.2). Catalysed by glutamine synthetase: glnA (I7845_01795), I7845_07470, I7845_10480, I7845_11355, I7845_27600, I7845_27610.
Step 2: L-Glutamine => Carbamoyl phosphate. 2 ATP + L-Glutamine + HCO3- + H2O <=> 2 ADP + Orthophosphate + L-Glutamate + Carbamoyl phosphate (R00575, EC 6.3.5.5). Catalysed by carbamoyl-phosphate synthase large subunit: carB (I7845_24840); carbamoyl-phosphate synthase small subunit: carA (I7845_24845).
Step 3: Carbamoyl phosphate => L-Citrulline. Reaction R01398 (I7845_22905), as in step 1 of module M00844.
Step 4: L-Citrulline => N-(L-Arginino)succinate. Reaction R01954 (I7845_05740), as in step 2 of module M00844.
Step 5: N-(L-Arginino)succinate => L-Arginine. Reaction R01086 (argH, I7845_16030), as in step 3 of module M00844.
Step 6: L-Arginine => CO2 + Ammonia. Reaction R13308.

## Further reactions
  N-Acetyl-L-citrulline => L-Citrulline. N-Acetyl-L-citrulline + H2O <=> Acetate + L-Citrulline (R09107, EC 3.5.1.16). Catalysed by acetylornithine deacetylase: argE.
  L-Glutamate <=> Ammonia. L-Glutamate + NAD+ + H2O <=> 2-Oxoglutarate + Ammonia + NADH + H+ (R00243, EC 1.4.1.2). Catalysed by glutamate dehydrogenase: I7845_12810.
  Ammonia <=> Carbamoyl phosphate. ATP + Ammonia + HCO3- <=> ADP + Carbamoyl phosphate + H2O (R00150, EC 2.7.2.2). Catalysed by carbamate kinase: arcC (I7845_22910).
  L-Glutamate <=> Ammonia. L-Glutamate + NADP+ + H2O <=> 2-Oxoglutarate + Ammonia + NADPH + H+ (R00248, EC 1.4.1.4). Catalysed by glutamate dehydrogenase (NADP+): gdhA (I7845_25020).
  L-Arginine <=> L-Citrulline. L-Arginine + H2O <=> L-Citrulline + Ammonia (R00552, EC 3.5.3.6). Catalysed by arginine deiminase: arcA (I7845_22900).
  L-Glutamine => Ammonia. L-Glutamine + H2O <=> L-Glutamate + Ammonia (R00256, EC 3.5.1.2, 3.5.1.38, 6.3.5.5). Catalysed by glutaminase: glsB (I7845_16315); carbamoyl-phosphate synthase large subunit: carB; carbamoyl-phosphate synthase small subunit: carA; glutamin-(asparagin-)ase: I7845_19005.
  Urea-1-carboxylate => CO2. Urea-1-carboxylate + H2O <=> 2 CO2 + 2 Ammonia (R00005, EC 3.5.1.54). Catalysed by allophanate hydrolase: atzF (I7845_07120).
  Urea => Ammonia + HCO3-. Urea + 2 H2O <=> HCO3- + 2 Ammonia (R13420, EC 3.5.1.5). Catalysed by urease subunit alpha: ureC (I7845_02975); urease subunit beta: I7845_02980; urease subunit gamma: I7845_02995.
  2-Oxoglutarate => L-Glutamate. L-Alanine + 2-Oxoglutarate <=> Pyruvate + L-Glutamate (R00258, EC 2.6.1.2). Catalysed by alanine-synthesizing transaminase: I7845_08465.
  2-Oxoglutarate => L-Glutamate. L-Aspartate + 2-Oxoglutarate <=> Oxaloacetate + L-Glutamate (R00355, EC 2.6.1.1). Catalysed by aspartate aminotransferase: I7845_10285, I7845_13200, I7845_19840; aspartate aminotransferase: I7845_20640.

## Modules complete in this genome
  Ornithine biosynthesis, glutamate => ornithine (M00028)
  Arginine biosynthesis, ornithine => arginine (M00844)
